Organism: Latimeria chalumnae. Proteins placed by automatic annotation (unreviewed entries).

Other members. Genes: ACACB (H3AU80), ACACA (H3BFJ1)

Pathway: malonyl-CoA biosynthesis (lipid metabolism) in Latimeria chalumnae.
